Nitrogen metabolism in Rhodotorula taiwanensis

Class: Energy metabolism. Proteins placed by automatic annotation (unreviewed entries).

Member: glutamate synthase (NADH) (EC 1.4.1.14). Genes: BMF94_0131 (A0A2S5BJD8)
  2 L-glutamate + NAD(+) = L-glutamine + 2-oxoglutarate + NADH + H(+) [RHEA:13753]
